Nitrogen metabolism in Saccharibacillus sacchari DSM 19268
Subsystem of EMBL GEMs Saccharibacillus sacchari DSM 19268, a genome-scale metabolic model of Saccharibacillus sacchari DSM 19268. It holds 5 reactions and 4 genes.
The model file names no subsystems; reactions are grouped by the subsystem or pathway that their identifiers have in BiGG, VMH, KEGG or MetaCyc, so a group may be only a fragment of its pathway.

1. Allantoinase (ALLTN), EC 3.5.2.5
   Allantoin + H2O => Allantoate + H+  (cytosol)
   Genes: WP_037290773.1

2. Carbamate kinase (CBMKr), EC 2.7.2.2
   ATP + CO2 + Ammonium <=> ADP + Carbamoyl phosphate + 2 H+  (cytosol)
   Genes: WP_037290770.1

3. Ferredoxin-nitrate reductase (NAR_syn), EC 1.7.7.2
   2 H+ + Nitrate + 2 Reduced ferredoxin => H2O + Nitrite + 2 Oxidized ferredoxin  (cytosol)
   Genes: WP_037288158.1

4. Nitrate reductase (Menaquinol-8) (periplasm) (NO3R2bpp), EC 1.7.99.4
   Menaquinol 8 [cytosol] + Nitrate [periplasm] => Menaquinone 8 [cytosol] + H2O [periplasm] + Nitrite [periplasm]

5. Ureidoglycolate hydrolase (UGLYCH), EC 3.5.3.19
   2 H+ + H2O + (-)-Ureidoglycolate => CO2 + Glyoxylate + 2 Ammonium  (cytosol)
   Genes: WP_037288866.1